Valine, leucine and isoleucine biosynthesis in uncultured Gardnerella sp.
Subsystem of 293424.3 (emmamglass/bacterialvaginosis_interactions), a genome-scale metabolic model of uncultured Gardnerella sp.. It holds 3 reactions and 3 genes.
The model file names no subsystems; reactions are grouped by the subsystem or pathway that their identifiers have in BiGG, VMH, KEGG or MetaCyc, so a group may be only a fragment of its pathway.
Gene identifiers with a prefix, such as gva:HMPREF0424_0819, appear to be sequence matches in KEGG and can belong to other species.

reaction | equation | compartment | EC | gene rule | PMID
rxn29946_c: Valine--Pyruvate Aminotransferase | L-Valine + Pyruvate ⇌ 3-Methyl-2-oxobutanoate + L-Alanine | cytosol | 2.6.1.66 | gva:HMPREF0424_0819 or gva:HMPREF0424_1311 | -
rxn27667_c: Acetolactate Synthase | Pyruvate + H+ + 2-Oxobutyrate ⇌ CO2 + 2-Aceto-2-hydroxybutanoate | cytosol | 2.2.1.6 | gva:HMPREF0424_1043 | -
rxn30334_c: (S)-2-acetolactate pyruvate-lyase (carboxylating) | 2 Pyruvate + H+ → CO2 + (2S)-2-hydroxy-2-methyl-3-oxobutanoate | cytosol | 2.2.1.6, 4.1.3.18 | gva:HMPREF0424_1043 | -